Pathway: Inositol phosphate metabolism - Antiquaquibacter oligotrophicus
KEGG pathway aog00562
Organism: Antiquaquibacter oligotrophicus (Prokaryotes > Bacteria > Actinomycetota > Antiquaquibacter)
Projected from a reference pathway through KEGG orthologs, so not all of it need apply to this organism.
Class: Metabolism > Carbohydrate metabolism

Reactions
  1D-myo-Inositol 3-phosphate => myo-Inositol. 1D-myo-Inositol 3-phosphate + H2O <=> myo-Inositol + Orthophosphate (R01187, EC 3.1.3.25). Catalysed by myo-inositol-1(or 4)-monophosphatase: LH407_09205.
  1-Phosphatidyl-D-myo-inositol => Inositol 1-phosphate. 1-Phosphatidyl-D-myo-inositol + H2O <=> Inositol 1-phosphate + 1,2-Diacyl-sn-glycerol (R03332, EC 3.1.4.3). Catalysed by phospholipase C: LH407_12635.
  Inositol 1-phosphate => myo-Inositol. Inositol 1-phosphate + H2O <=> myo-Inositol + Orthophosphate (R01185, EC 3.1.3.25). Catalysed by myo-inositol-1(or 4)-monophosphatase: LH407_09205.
  3-Oxopropanoate => Acetyl-CoA. 3-Oxopropanoate + CoA + NAD+ <=> Acetyl-CoA + CO2 + NADH + H+ (R00705, EC 1.2.1.18, 1.2.1.27). Catalysed by malonate-semialdehyde dehydrogenase (acetylating) / methylmalonate-semialdehyde dehydrogenase: LH407_03330.
  3-Oxopropanoate => Acetyl-CoA. 3-Oxopropanoate + CoA + NADP+ <=> Acetyl-CoA + CO2 + NADPH + H+ (R00706, EC 1.2.1.18). Catalysed by malonate-semialdehyde dehydrogenase (acetylating) / methylmalonate-semialdehyde dehydrogenase: LH407_03330.
  Glycerone phosphate => D-Glyceraldehyde 3-phosphate. D-Glyceraldehyde 3-phosphate <=> Glycerone phosphate (R01015, EC 5.3.1.1). Catalysed by triosephosphate isomerase (TIM): tpiA (LH407_00435).
  myo-Inositol 4-phosphate => myo-Inositol. myo-Inositol 4-phosphate + H2O <=> myo-Inositol + Orthophosphate (R01186, EC 3.1.3.25). Catalysed by myo-inositol-1(or 4)-monophosphatase: LH407_09205.
  D-Glucose 6-phosphate <=> 1D-myo-Inositol 3-phosphate (R07324, EC 5.5.1.4). Catalysed by myo-inositol-1-phosphate synthase: LH407_01920.
